MapMan bin: RNA processing > ribonuclease activities > protein-only ribonuclease (RNase P)
Species: Utricularia gibba
Database: MapMan bin assignment (PLAZA 5.0)
Identifier: 16.6.2
Parent bin: RNA processing > ribonuclease activities

Genes assigned to this bin (3):
- unitig_52.g17511
- unitig_37.g12894
- unitig_8.g4487
